Glycogen biosynthesis in Ciona savignyi

Class: Glycan biosynthesis. Proteins placed by automatic annotation (unreviewed entries).

Member: glycogen(starch) synthase (EC 2.4.1.11). Genes: ENSCSAVG00000003388.1 (H2YK44)
  [(1->4)-alpha-D-glucosyl](n) + UDP-alpha-D-glucose = [(1->4)-alpha-D-glucosyl](n+1) + UDP + H(+) [RHEA:18549]
Member: UTP--glucose-1-phosphate uridylyltransferase (EC 2.7.7.9). Genes: ENSCSAVG00000007444.1 (H2Z515)
  alpha-D-glucose 1-phosphate + UTP + H(+) = UDP-alpha-D-glucose + diphosphate [RHEA:19889]
